RNA biosynthesis > transcriptional regulation > Homeobox  transcription factor superfamily
Durio zibethinus, MapMan bin assignment (PLAZA 5.0)

Identifier: 15.5.3
Parent bin: RNA biosynthesis > transcriptional regulation
Child terms with annotated genes: RNA biosynthesis > transcriptional regulation > Homeobox  transcription factor superfamily > transcription factor (HD-ZIP I/II) (50); RNA biosynthesis > transcriptional regulation > Homeobox  transcription factor superfamily > transcription factor (PINTOX) (1); RNA biosynthesis > transcriptional regulation > Homeobox  transcription factor superfamily > transcription factor (NDX) (3); RNA biosynthesis > transcriptional regulation > Homeobox  transcription factor superfamily > transcription factor (zf-HD) (30); RNA biosynthesis > transcriptional regulation > Homeobox  transcription factor superfamily > transcription factor (HD-ZIP III) (9); RNA biosynthesis > transcriptional regulation > Homeobox  transcription factor superfamily > transcription factor (HD-ZIP IV) (19); RNA biosynthesis > transcriptional regulation > Homeobox  transcription factor superfamily > transcription factor (KNOX) (20); RNA biosynthesis > transcriptional regulation > Homeobox  transcription factor superfamily > transcription factor (BEL) (27); RNA biosynthesis > transcriptional regulation > Homeobox  transcription factor superfamily > transcription factor (WOX) (24); RNA biosynthesis > transcriptional regulation > Homeobox  transcription factor superfamily > transcription factor (HOX) (2); RNA biosynthesis > transcriptional regulation > Homeobox  transcription factor superfamily > transcription factor (PHD) (2); RNA biosynthesis > transcriptional regulation > Homeobox  transcription factor superfamily > transcription factor (LD) (1)

RNA biosynthesis > transcriptional regulation > Homeobox  transcription factor superfamily > transcription factor (HD-ZIP I/II) (50):
Duzib041G0427, Duzib041G0530, Duzib068G0161, Duzib068G0361, Duzib068G0805, Duzib084G0282, Duzib084G1196, Duzib093G0035, Duzib093G0257, Duzib093G1736, Duzib093G1901, Duzib106G1522, Duzib106G2005, Duzib116G0612, Duzib116G0818, Duzib128G0230, Duzib128G0934, Duzib133G0094, Duzib133G1100, Duzib138G0517, Duzib138G1536, Duzib147G0740, Duzib147G0878, Duzib147G1140, Duzib147G1144,
Duzib147G1427, Duzib170G0140, Duzib187G0126, Duzib187G0398, Duzib187G0633, Duzib187G1532, Duzib187G1731, Duzib205G0225, Duzib205G0243, Duzib205G0556, Duzib205G0784, Duzib205G1404, Duzib213G0654, Duzib248G0999, Duzib248G1622, Duzib251G0080, Duzib251G0489, Duzib251G0899, Duzib264G0260, Duzib264G0267, Duzib264G0465, Duzib264G0791, Duzib264G0982, Duzib268G0589, Duzib268G1502

RNA biosynthesis > transcriptional regulation > Homeobox  transcription factor superfamily > transcription factor (PINTOX) (1):
Duzib187G1593

RNA biosynthesis > transcriptional regulation > Homeobox  transcription factor superfamily > transcription factor (NDX) (3):
- Duzib170G0264
- Duzib213G0855
- Duzib268G0343

RNA biosynthesis > transcriptional regulation > Homeobox  transcription factor superfamily > transcription factor (zf-HD) (30):
- Duzib084G0979
- Duzib177G0210
- Duzib147G0822
- Duzib205G2066
- Duzib264G0862
- Duzib041G0416
- Duzib248G0565
- Duzib147G0763
- Duzib264G0295
- Duzib147G0317
- Duzib093G1764
- Duzib132G0671
- Duzib147G0902
- Duzib264G1097
- Duzib268G1654
- Duzib187G1037
- Duzib147G1516
- Duzib268G1494
- Duzib264G1120
- Duzib251G0911
- Duzib235G0603
- Duzib116G0166
- Duzib187G1669
- Duzib187G0512
- Duzib205G1104
- Duzib192G0779
- Duzib068G1430
- Duzib264G0911
- Duzib132G0696
- Duzib041G0345

RNA biosynthesis > transcriptional regulation > Homeobox  transcription factor superfamily > transcription factor (HD-ZIP III) (9):
- Duzib150G1256
- Duzib160G0869
- Duzib168G2192
- Duzib170G0910
- Duzib187G1334
- Duzib192G0086
- Duzib192G0982
- Duzib235G0392
- Duzib235G0731

RNA biosynthesis > transcriptional regulation > Homeobox  transcription factor superfamily > transcription factor (HD-ZIP IV) (19):
- Duzib213G0350
- Duzib268G1770
- Duzib138G1395
- Duzib205G1134
- Duzib068G0073
- Duzib160G0785
- Duzib251G0279
- Duzib205G1819
- Duzib068G1081
- Duzib205G0784
- Duzib084G0777
- Duzib084G0282
- Duzib068G1266
- Duzib084G0044
- Duzib235G0755
- Duzib160G0329
- Duzib235G0828
- Duzib192G0772
- Duzib133G0543

RNA biosynthesis > transcriptional regulation > Homeobox  transcription factor superfamily > transcription factor (KNOX) (20):
- Duzib106G1268
- Duzib235G0652
- Duzib168G1603
- Duzib068G0101
- Duzib248G1681
- Duzib128G1946
- Duzib150G0628
- Duzib205G1139
- Duzib084G1012
- Duzib168G1729
- Duzib150G1394
- Duzib177G0823
- Duzib093G2177
- Duzib187G0559
- Duzib041G0151
- Duzib268G1392
- Duzib251G0684
- Duzib192G1076
- Duzib068G0623
- Duzib116G0024

RNA biosynthesis > transcriptional regulation > Homeobox  transcription factor superfamily > transcription factor (BEL) (27):
Duzib041G0453 Duzib052G0773 Duzib068G0644 Duzib084G0181 Duzib093G0435 Duzib093G0595 Duzib093G0647 Duzib093G1912 Duzib106G0440 Duzib106G1148 Duzib114G0864 Duzib116G0523 Duzib128G0272 Duzib128G1756 Duzib132G1260 Duzib147G1460 Duzib150G1201 Duzib168G0936 Duzib168G0983 Duzib168G1150 Duzib170G0701 Duzib170G0977 Duzib187G0081 Duzib187G0615 Duzib205G0394
Duzib248G0111 Duzib264G1110

RNA biosynthesis > transcriptional regulation > Homeobox  transcription factor superfamily > transcription factor (WOX) (24):
- Duzib041G0006
- Duzib068G1069
- Duzib084G0984
- Duzib093G0496
- Duzib093G1556
- Duzib114G0509
- Duzib116G0500
- Duzib128G0043
- Duzib128G0772
- Duzib147G0473
- Duzib147G1318
- Duzib150G0363
- Duzib160G0055
- Duzib168G0345
- Duzib170G0359
- Duzib170G0723
- Duzib177G0231
- Duzib187G0964
- Duzib187G1488
- Duzib192G1052
- Duzib205G0598
- Duzib235G1081
- Duzib251G0913
- Duzib268G0135

RNA biosynthesis > transcriptional regulation > Homeobox  transcription factor superfamily > transcription factor (HOX) (2):
Duzib168G1750 Duzib150G0464

RNA biosynthesis > transcriptional regulation > Homeobox  transcription factor superfamily > transcription factor (PHD) (2):
Duzib052G0045, Duzib132G1185

RNA biosynthesis > transcriptional regulation > Homeobox  transcription factor superfamily > transcription factor (LD) (1):
- Duzib138G0932
